Dimethylallyl diphosphate biosynthesis in Malus domestica

Class: Isoprenoid biosynthesis. Proteins placed by automatic annotation (unreviewed entries).

Member: 4-hydroxy-4-methyl-2-oxoglutarate aldolase (EC 4.1.3.17). Genes: DVH24_036918 (A0A498IKK5)
  oxaloacetate + H(+) = pyruvate + CO2 [RHEA:15641]
  4-hydroxy-4-methyl-2-oxoglutarate = 2 pyruvate [RHEA:22748]
Member: 4-hydroxy-4-methyl-2-oxoglutarate aldolase (EC 4.1.3.17). Genes: DVH24_030300 (A0A498K4C8)
  4-hydroxy-4-methyl-2-oxoglutarate = 2 pyruvate [RHEA:22748]
  oxaloacetate + H(+) = pyruvate + CO2 [RHEA:15641]
